L-threonine degradation via propanoate pathway in Desulfocucumis palustris

Class: Amino-acid degradation. Proteins placed by automatic annotation (unreviewed entries).

Sub-pathway: propanoate from L-threonine
Step 1 of 4: threonine ammonia-lyase (EC 4.3.1.19). Genes: DCCM_1041 (A0A2L2X9H3)
  L-threonine = 2-oxobutanoate + NH4(+) [RHEA:22108]
